S-adenosyl-L-methionine biosynthesis in Trametes cinnabarina

Class: Amino-acid biosynthesis. Proteins placed by automatic annotation (unreviewed entries).

Sub-pathway: S-adenosyl-L-methionine from L-methionine
Step 1 of 1: methionine adenosyltransferase (EC 2.5.1.6). Genes: BN946_scf184781.g9 (A0A060SPG4)
  L-methionine + ATP + H2O = S-adenosyl-L-methionine + phosphate + diphosphate [RHEA:21080]

Not placed at a step:
Other members. Genes: BN946_scf184579.g22 (A0A060S8J0)
